Glutathione biosynthesis in Jannaschia pohangensis

Class: Sulfur metabolism. Proteins placed by automatic annotation (unreviewed entries).

Sub-pathway: glutathione from L-cysteine and L-glutamate
Step 2 of 2: glutathione synthase (EC 6.3.2.3). Genes: gshB (SAMN04488095_2666, A0A1I3QU10)
  gamma-L-glutamyl-L-cysteine + glycine + ATP = glutathione + ADP + phosphate + H(+) [RHEA:13557]
